Organism: Malus domestica
Source: MapMan bin assignment (PLAZA 5.0)

Genes assigned to this bin (2):
- MD02G1115100
- MD15G1231100

MapMan bin: Chromatin organisation > DNA methylation > RNA-independent DNA methylation > DNA methyltransferase (MET)
Identifier: 12.5.2.2
Parent bin: Chromatin organisation > DNA methylation > RNA-independent DNA methylation
